Organism: Camelina sativa
Source: PlantRegMap
Method: promoter motif matches that lie in conserved elements or pass the FunTFBS conservation filter

Targets with a functional binding site (FunTFBS) (1073):
CRF5, Csa00532s280, Csa00578s050, Csa00669s080, Csa01g001650, Csa01g001950, Csa01g002130, Csa01g003020, Csa01g003030, Csa01g005350, Csa01g006010, Csa01g007740, Csa01g007820, Csa01g007870, Csa01g009270, Csa01g009290, Csa01g011260, Csa01g011980, Csa01g016550, Csa01g017410, Csa01g017820, Csa01g017960, Csa01g018270, Csa01g018300, Csa01g019600,
Csa01g020470, Csa01g020580, Csa01g020790, Csa01g021190, Csa01g022560, Csa01g022810, Csa01g023790, Csa01g024260, Csa01g025100, Csa01g027750, Csa01g029800, Csa01g031600, Csa01g031720, Csa01g036250, Csa01g039630, Csa01g041210, Csa01g044540, Csa01g044550, Csa02g001520, Csa02g001610, Csa02g002460, Csa02g002470, Csa02g005000, Csa02g005010, Csa02g005080,
Csa02g005590, Csa02g009740, Csa02g011030, Csa02g011170, Csa02g016090, Csa02g017470, Csa02g020310, Csa02g026870, Csa02g026890, Csa02g031960, Csa02g035130, Csa02g037520, Csa02g037550, Csa02g040650, Csa02g041750, Csa02g043280, Csa02g044750, Csa02g044960, Csa02g052110, Csa02g057980, Csa02g058760, Csa02g058990, Csa02g061460, Csa02g061810, Csa02g064100,
Csa02g064110, Csa02g064410, Csa02g064420, Csa02g065020, Csa02g067750, Csa02g067880, Csa02g067890, Csa02g068360, Csa02g069980, Csa02g071540, Csa02g071550, Csa02g072870, Csa02g073190, Csa02g073850, Csa02g075190, Csa02g075960, Csa03g002760, Csa03g005940, Csa03g005950, Csa03g006230, Csa03g007210, Csa03g010240, Csa03g010900, Csa03g010940, Csa03g012720,
Csa03g014600, Csa03g015680, Csa03g016340, Csa03g016820, Csa03g018940, Csa03g018950, Csa03g019080, Csa03g019130, Csa03g019150, Csa03g020310, Csa03g020320, Csa03g020880, Csa03g022290, Csa03g022860, Csa03g022950, Csa03g023030, Csa03g023300, Csa03g025040, Csa03g025260, Csa03g025370, Csa03g025680, Csa03g026240, Csa03g026690, Csa03g026700, Csa03g027080,
Csa03g030150, Csa03g030690, Csa03g032080, Csa03g032420, Csa03g033490, Csa03g033500, Csa03g033940, Csa03g036930, Csa03g036940, Csa03g036970, Csa03g037080, Csa03g038630, Csa03g039180, Csa03g046640, Csa03g051640, Csa03g058240, Csa03g059230, Csa03g059240, Csa03g059470, Csa03g060000, Csa03g060830, Csa03g060970, Csa03g061710, Csa03g061850, Csa03g062210,
Csa04g002500, Csa04g012190, Csa04g022300, Csa04g026060, Csa04g029190, Csa04g029810, Csa04g031120, Csa04g036540, Csa04g037300, Csa04g037630, Csa04g037910, Csa04g038300, Csa04g038940, Csa04g038980, Csa04g039410, Csa04g039520, Csa04g039870, Csa04g041110, Csa04g041480, Csa04g042140, Csa04g042200, Csa04g043330, Csa04g044360, Csa04g046810, Csa04g049000,
Csa04g049710, Csa04g049890, Csa04g050120, Csa04g050150, Csa04g051130, Csa04g051490, Csa04g051710, Csa04g051720, Csa04g052070, Csa04g052490, Csa04g052500, Csa04g052600, Csa04g053880, Csa04g053960, Csa04g055280, Csa04g055290, Csa04g057740, Csa04g059220, Csa04g059330, Csa04g059380, Csa04g062450, Csa04g062460, Csa04g062500, Csa04g062790, Csa04g063300,
Csa04g063550, Csa04g063720, Csa04g064930, Csa04g065030, Csa04g065040, Csa04g065570, Csa04g065740, Csa05g002360, Csa05g002680, Csa05g003220, Csa05g003230, Csa05g003530, Csa05g003540, Csa05g003840, Csa05g003900, Csa05g003970, Csa05g005670, Csa05g005680, Csa05g006960, Csa05g008770, Csa05g008820, Csa05g009340, Csa05g009680, Csa05g012480, Csa05g013670,
Csa05g014140, Csa05g014850, Csa05g014860, Csa05g014970, Csa05g015120, Csa05g015410, Csa05g015420, Csa05g015520, Csa05g015870, Csa05g016030, Csa05g016120, Csa05g016290, Csa05g016370, Csa05g016790, Csa05g017420, Csa05g017450, Csa05g017850, Csa05g018600, Csa05g021090, Csa05g022820, Csa05g023080, Csa05g024370, Csa05g034590, Csa05g034600, Csa05g038120,
Csa05g038140, Csa05g041280, Csa05g041310, Csa05g041590, Csa05g041900, Csa05g048550, Csa05g059440, Csa05g059450, Csa05g060730, Csa05g060740, Csa05g063400, Csa05g067360, Csa05g081190, Csa05g083170, Csa05g085670, Csa05g090020, Csa05g090290, Csa05g092550, Csa05g092800, Csa05g093610, Csa05g094040, Csa05g094050, Csa05g094360, Csa05g094480, Csa05g094770,
Csa05g094780, Csa05g095400, Csa06g001320, Csa06g012620, Csa06g015290, Csa06g018970, Csa06g026010, Csa06g026020, Csa06g026770, Csa06g027470, Csa06g027650, Csa06g027840, Csa06g027940, Csa06g028300, Csa06g028890, Csa06g028970, Csa06g029440, Csa06g029470, Csa06g029800, Csa06g030440, Csa06g031660, Csa06g033270, Csa06g033670, Csa06g035420, Csa06g037090,
Csa06g037130, Csa06g038400, Csa06g039030, Csa06g039250, Csa06g039550, Csa06g040410, Csa06g040610, Csa06g040780, Csa06g040880, Csa06g040890, Csa06g041140, Csa06g041520, Csa06g041530, Csa06g043100, Csa06g043330, Csa06g043940, Csa06g044670, Csa06g045330, Csa06g045340, Csa06g047440, Csa06g048790, Csa06g048900, Csa06g048940, Csa06g049550, Csa06g050950,
Csa06g050960, Csa06g051000, Csa06g051050, Csa06g051310, Csa06g051760, Csa06g052150, Csa07g001460, Csa07g001560, Csa07g002080, Csa07g002370, Csa07g002750, Csa07g002760, Csa07g003050, Csa07g003100, Csa07g004180, Csa07g004640, Csa07g004710, Csa07g004850, Csa07g005450, Csa07g008020, Csa07g011780, Csa07g011950, Csa07g012240, Csa07g016060, Csa07g023370,
Csa07g023670, Csa07g026040, Csa07g033550, Csa07g033760, Csa07g034160, Csa07g035700, Csa07g036090, Csa07g036190, Csa07g037590, Csa07g040130, Csa07g040190, Csa07g040200, Csa07g045700, Csa07g045710, Csa07g047770, Csa07g051120, Csa07g051480, Csa07g051500, Csa07g052330, Csa07g054400, Csa07g056900, Csa07g056910, Csa07g058070, Csa07g059410, Csa07g059740,
Csa07g060710, Csa07g061040, Csa07g061160, Csa07g062260, Csa07g062550, Csa07g063690, Csa07g064370, Csa07g064730, Csa07g065990, Csa08g001570, Csa08g004690, Csa08g004850, Csa08g005790, Csa08g007750, Csa08g008010, Csa08g008120, Csa08g008550, Csa08g011230, Csa08g015690, Csa08g022570, Csa08g022700, Csa08g022710, Csa08g024040, Csa08g041770, Csa08g043570,
Csa08g044230, Csa08g049380, Csa08g049910, Csa08g052110, Csa08g052650, Csa08g053780, Csa08g053800, Csa08g054710, Csa08g055060, Csa08g056370, Csa08g056380, Csa08g056520, Csa08g056620, Csa08g057470, Csa08g058820, Csa08g060450, Csa08g061320, Csa08g062700, Csa09g002610, Csa09g013010, Csa09g030640, Csa09g038180, Csa09g046630, Csa09g048600, Csa09g051020,
Csa09g051030, Csa09g058540, Csa09g058850, Csa09g058860, Csa09g059100, Csa09g059110, Csa09g059130, Csa09g059140, Csa09g061070, Csa09g061260, Csa09g061300, Csa09g061840, Csa09g062270, Csa09g062520, Csa09g064720, Csa09g064790, Csa09g066180, Csa09g069370, Csa09g070000, Csa09g070430, Csa09g071260, Csa09g071860, Csa09g077530, Csa09g078880, Csa09g078890,
Csa09g079020, Csa09g079670, Csa09g079790, Csa09g080390, Csa09g080950, Csa09g082720, Csa09g084210, Csa09g084950, Csa09g085680, Csa09g086550, Csa09g087630, Csa09g088530, Csa09g090550, Csa09g092090, Csa09g092100, Csa09g093920, Csa09g094920, Csa09g095630, Csa09g097010, Csa09g097750, Csa09g098080, Csa09g098890, Csa09g099290, Csa10g002540, Csa10g003060,
Csa10g003240, Csa10g003660, Csa10g003980, Csa10g004500, Csa10g004530, Csa10g007520, Csa10g007640, Csa10g008020, Csa10g008790, Csa10g009600, Csa10g009890, Csa10g011250, Csa10g011390, Csa10g011410, Csa10g012640, Csa10g013820, Csa10g013950, Csa10g014330, Csa10g014370, Csa10g017330, Csa10g018190, Csa10g018540, Csa10g018780, Csa10g018860, Csa10g019500,
Csa10g020020, Csa10g020160, Csa10g020170, Csa10g024470, Csa10g025250, Csa10g027590, Csa10g027630, Csa10g027820, Csa10g027830, Csa10g028580, Csa10g028910, Csa10g029170, Csa10g029380, Csa10g029650, Csa10g029660, Csa10g030680, Csa10g031460, Csa10g031970, Csa10g032020, Csa10g032850, Csa10g035920, Csa10g039930, Csa10g040810, Csa10g040820, Csa10g041020,
Csa10g046990, Csa10g049170, Csa10g049620, Csa10g049640, Csa11g001620, Csa11g001800, Csa11g002930, Csa11g005080, Csa11g005160, Csa11g005830, Csa11g007440, Csa11g008790, Csa11g009660, Csa11g012250, Csa11g014780, Csa11g015560, Csa11g015600, Csa11g018940, Csa11g018950, Csa11g019860, Csa11g020570, Csa11g020580, Csa11g021250, Csa11g022460, Csa11g023180,
Csa11g023190, Csa11g025490, Csa11g025500, Csa11g030850, Csa11g030860, Csa11g030890, Csa11g031100, Csa11g032740, Csa11g033100, Csa11g033440, Csa11g033640, Csa11g033850, Csa11g033890, Csa11g033900, Csa11g039960, Csa11g043430, Csa11g045300, Csa11g055600, Csa11g059630, Csa11g061450, Csa11g064060, Csa11g070350, Csa11g071680, Csa11g073640, Csa11g073930,
Csa11g074040, Csa11g074810, Csa11g078330, Csa11g082710, Csa11g083430, Csa11g083630, Csa11g083870, Csa11g085100, Csa11g087300, Csa11g088070, Csa11g089220, Csa11g089410, Csa11g090030, Csa11g090040, Csa11g090890, Csa11g091170, Csa11g092150, Csa11g092180, Csa11g092190, Csa11g092230, Csa11g092600, Csa11g094420, Csa11g094650, Csa11g100440, Csa11g101290,
Csa11g101560, Csa11g102000, Csa11g102330, Csa11g102730, Csa11g103200, Csa11g104140, Csa11g104400, Csa12g001830, Csa12g002720, Csa12g003280, Csa12g004740, Csa12g004770, Csa12g004860, Csa12g007590, Csa12g009080, Csa12g011360, Csa12g013170, Csa12g015920, Csa12g015930, Csa12g015990, Csa12g016000, Csa12g020660, Csa12g022250, Csa12g022290, Csa12g026580,
Csa12g026590, Csa12g030200, Csa12g030210, Csa12g033760, Csa12g033770, Csa12g033810, Csa12g042740, Csa12g042870, Csa12g046870, Csa12g047060, Csa12g047070, Csa12g048410, Csa12g049820, Csa12g051150, Csa12g051540, Csa12g051650, Csa12g057330, Csa12g057740, Csa12g060220, Csa12g065900, Csa12g074670, Csa12g077500, Csa12g079820, Csa12g081870, Csa12g084100,
Csa13g001140, Csa13g001840, Csa13g002270, Csa13g003670, Csa13g006250, Csa13g007230, Csa13g007270, Csa13g007660, Csa13g007950, Csa13g009010, Csa13g009360, Csa13g009800, Csa13g009890, Csa13g010120, Csa13g011640, Csa13g013540, Csa13g015530, Csa13g015680, Csa13g017220, Csa13g017610, Csa13g018950, Csa13g018960, Csa13g019020, Csa13g019170, Csa13g019190,
Csa13g019270, Csa13g022020, Csa13g025950, Csa13g027660, Csa13g028920, Csa13g030620, Csa13g030910, Csa13g034210, Csa13g034700, Csa13g036270, Csa13g036440, Csa13g037780, Csa13g043600, Csa13g047050, Csa13g048080, Csa13g048480, Csa13g050120, Csa13g053130, Csa13g053140, Csa13g053680, Csa13g054340, Csa13g054870, Csa13g055400, Csa13g055410, Csa13g055980,
Csa13g056370, Csa13g056930, Csa13g057010, Csa14g002760, Csa14g002920, Csa14g002930, Csa14g005100, Csa14g005110, Csa14g005840, Csa14g006150, Csa14g007150, Csa14g007610, Csa14g007620, Csa14g008870, Csa14g008880, Csa14g008890, Csa14g009030, Csa14g009040, Csa14g009420, Csa14g009430, Csa14g012130, Csa14g013680, Csa14g013760, Csa14g014850, Csa14g015490,
Csa14g015930, Csa14g016810, Csa14g018280, Csa14g018440, Csa14g018490, Csa14g020680, Csa14g020690, Csa14g021310, Csa14g022150, Csa14g024290, Csa14g024360, Csa14g024550, Csa14g024800, Csa14g024930, Csa14g025020, Csa14g026070, Csa14g027040, Csa14g027130, Csa14g027910, Csa14g028050, Csa14g028060, Csa14g030310, Csa14g030460, Csa14g031470, Csa14g034500,
Csa14g035040, Csa14g035170, Csa14g035550, Csa14g036240, Csa14g036250, Csa14g039420, Csa14g039430, Csa14g048880, Csa14g054310, Csa14g060470, Csa14g060480, Csa14g061720, Csa14g063210, Csa14g064150, Csa14g064290, Csa14g064720, Csa14g064730, Csa14g065020, Csa14g065030, Csa15g002000, Csa15g002020, Csa15g002110, Csa15g003110, Csa15g003120, Csa15g005570,
Csa15g006350, Csa15g006810, Csa15g007370, Csa15g008360, Csa15g008410, Csa15g008450, Csa15g009910, Csa15g009920, Csa15g009950, Csa15g011060, Csa15g011080, Csa15g014000, Csa15g014620, Csa15g015720, Csa15g019270, Csa15g019690, Csa15g019760, Csa15g019770, Csa15g019910, Csa15g020240, Csa15g020820, Csa15g020850, Csa15g020860, Csa15g022860, Csa15g023920,
Csa15g024020, Csa15g024150, Csa15g024410, Csa15g024880, Csa15g026690, Csa15g027100, Csa15g027390, Csa15g031070, Csa15g031370, Csa15g031530, Csa15g032440, Csa15g036970, Csa15g036990, Csa15g041850, Csa15g048370, Csa15g055460, Csa15g055530, Csa15g071920, Csa15g076550, Csa15g076660, Csa15g082730, Csa15g085830, Csa15g085840, Csa16g001500, Csa16g001640,
Csa16g002100, Csa16g002390, Csa16g002580, Csa16g003020, Csa16g003030, Csa16g003410, Csa16g003580, Csa16g003590, Csa16g003720, Csa16g003990, Csa16g004120, Csa16g004170, Csa16g004490, Csa16g005560, Csa16g005700, Csa16g006250, Csa16g006460, Csa16g007890, Csa16g009330, Csa16g012700, Csa16g016660, Csa16g020170, Csa16g021590, Csa16g027060, Csa16g027720,
Csa16g028010, Csa16g030840, Csa16g031730, Csa16g032290, Csa16g034520, Csa16g035680, Csa16g035690, Csa16g035760, Csa16g035770, Csa16g038230, Csa16g038240, Csa16g038380, Csa16g038740, Csa16g039370, Csa16g041190, Csa16g042380, Csa16g042390, Csa16g042700, Csa16g045080, Csa16g045090, Csa16g046080, Csa16g047510, Csa16g048120, Csa16g050400, Csa16g051320,
Csa16g051650, Csa16g051800, Csa16g051820, Csa16g052190, Csa16g053010, Csa16g055130, Csa16g055760, Csa16g056860, Csa16g057190, Csa16g057400, Csa17g001990, Csa17g002230, Csa17g003670, Csa17g003790, Csa17g003800, Csa17g004040, Csa17g007080, Csa17g009200, Csa17g009920, Csa17g010850, Csa17g010870, Csa17g010880, Csa17g010910, Csa17g012840, Csa17g013410,
Csa17g014220, Csa17g014290, Csa17g016590, Csa17g017310, Csa17g019670, Csa17g020700, Csa17g020870, Csa17g022140, Csa17g022150, Csa17g022750, Csa17g023580, Csa17g024240, Csa17g024750, Csa17g024820, Csa17g024920, Csa17g025310, Csa17g025470, Csa17g025550, Csa17g029310, Csa17g029790, Csa17g029800, Csa17g030150, Csa17g030300, Csa17g030840, Csa17g036180,
Csa17g036190, Csa17g037350, Csa17g043260, Csa17g043270, Csa17g055570, Csa17g070630, Csa17g075380, Csa17g079150, Csa17g079160, Csa17g089910, Csa17g092180, Csa17g092190, Csa17g092450, Csa17g093080, Csa17g094160, Csa17g094910, Csa17g095080, Csa17g098500, Csa17g099020, Csa18g005520, Csa18g009420, Csa18g010600, Csa18g011230, Csa18g017460, Csa18g020690,
Csa18g021760, Csa18g022020, Csa18g022700, Csa18g022870, Csa18g023090, Csa18g023100, Csa18g023450, Csa18g025630, Csa18g026920, Csa18g028520, Csa18g028790, Csa18g029510, Csa18g029520, Csa18g030340, Csa18g031010, Csa18g031600, Csa18g031610, Csa18g031940, Csa18g031950, Csa18g033930, Csa18g034170, Csa18g034720, Csa18g036360, Csa18g036900, Csa18g037800,
Csa18g037810, Csa18g038070, Csa18g038650, Csa18g038660, Csa18g038840, Csa18g038850, Csa18g039320, Csa18g039770, Csa19g001440, Csa19g003140, Csa19g004650, Csa19g006770, Csa19g007910, Csa19g010390, Csa19g010450, Csa19g010480, Csa19g010550, Csa19g012000, Csa19g012010, Csa19g012040, Csa19g014130, Csa19g014740, Csa19g015090, Csa19g015940, Csa19g016210,
Csa19g021540, Csa19g022130, Csa19g022430, Csa19g022830, Csa19g022840, Csa19g023810, Csa19g024910, Csa19g025020, Csa19g025710, Csa19g025720, Csa19g025830, Csa19g027040, Csa19g027120, Csa19g027350, Csa19g027360, Csa19g028690, Csa19g028900, Csa19g028960, Csa19g031090, Csa19g031290, Csa19g031540, Csa19g031600, Csa19g033430, Csa19g043380, Csa19g048860,
Csa19g048870, Csa19g054940, Csa19g054960, Csa19g057750, Csa20g001850, Csa20g002050, Csa20g002260, Csa20g003010, Csa20g005260, Csa20g006500, Csa20g006560, Csa20g006870, Csa20g008190, Csa20g009740, Csa20g010420, Csa20g010430, Csa20g013130, Csa20g015460, Csa20g016050, Csa20g016060, Csa20g016320, Csa20g017470, Csa20g018140, Csa20g018320, Csa20g021320,
Csa20g021940, Csa20g023510, Csa20g024230, Csa20g024650, Csa20g024660, Csa20g035820, Csa20g040640, Csa20g041620, Csa20g045970, Csa20g051580, Csa20g055580, Csa20g057200, Csa20g066480, Csa20g066950, Csa20g067160, Csa20g071350, Csa20g081490, Csa20g081870, Csa20g082130, PSBO1, RH20, SAMTL, SNX2A

Regulon: Csa16g017820 targets
